Glycolysis in [Eubacterium] cellulosolvens 6

Class: Carbohydrate degradation. Proteins placed by automatic annotation (unreviewed entries).

Sub-pathway: D-glyceraldehyde 3-phosphate and glycerone phosphate from D-glucose
Step 2 of 4: glucose-6-phosphate isomerase (EC 5.3.1.9). Genes: pgi (EubceDRAFT1_1373, I5ATR1)
  alpha-D-glucose 6-phosphate = beta-D-fructose 6-phosphate [RHEA:11816]
Step 3 of 4: diphosphate--fructose-6-phosphate 1-phosphotransferase (EC 2.7.1.90). Genes: pfp (EubceDRAFT1_1289, I5ATI1)
  beta-D-fructose 6-phosphate + diphosphate = beta-D-fructose 1,6-bisphosphate + phosphate + H(+) [RHEA:13613]
Step 3 of 4: 6-phosphofructokinase (EC 2.7.1.11). Genes: pfkA (EubceDRAFT1_1033, I5AST5), pfkA (EubceDRAFT1_2048, I5AVJ5)
  beta-D-fructose 6-phosphate + ATP = beta-D-fructose 1,6-bisphosphate + ADP + H(+) [RHEA:16109]

Sub-pathway: D-glyceraldehyde 3-phosphate from glycerone phosphate
Step 1 of 1: triose-phosphate isomerase (EC 5.3.1.1). Genes: tpiA (EubceDRAFT1_0829, I5AS90)
  D-glyceraldehyde 3-phosphate = dihydroxyacetone phosphate [RHEA:18585]

Sub-pathway: pyruvate from D-glyceraldehyde 3-phosphate
Step 2 of 5: phosphoglycerate kinase (EC 2.7.2.3). Genes: pgk (EubceDRAFT1_0830, I5AS91)
  (2R)-3-phosphoglycerate + ATP = (2R)-3-phospho-glyceroyl phosphate + ADP [RHEA:14801]
Step 3 of 5: phosphoglycerate mutase (2,3-diphosphoglycerate-dependent) (EC 5.4.2.11); phosphoglycerate mutase (2,3-diphosphoglycerate-independent) (EC 5.4.2.12). Genes: gpmI (EubceDRAFT1_0486, I5ARB2)
  (2R)-2-phosphoglycerate = (2R)-3-phosphoglycerate [RHEA:15901]
Step 4 of 5: phosphopyruvate hydratase (EC 4.2.1.11). Genes: eno (EubceDRAFT1_0170, I5AQF9)
  (2R)-2-phosphoglycerate = phosphoenolpyruvate + H2O [RHEA:10164]
Step 5 of 5: pyruvate kinase (EC 2.7.1.40). Genes: EubceDRAFT1_1210 (I5ATA4)
  pyruvate + ATP = phosphoenolpyruvate + ADP + H(+) [RHEA:18157]
